Pathway: Ether lipid metabolism - Vreelandella venusta MA-ZP17-13
KEGG pathway hvn00565
Organism: Vreelandella venusta MA-ZP17-13 (Prokaryotes > Bacteria > other Gammaproteobacteria > Vreelandella)
Genes are placed on KEGG's reference pathway by orthology. The organism may not use every step.
Class: Metabolism > Lipid metabolism

Reactions
- O-1-Alk-1-enyl-2-acyl-sn-glycero-3-phosphoethanolamine => 1-(1-Alkenyl)-sn-glycero-3-phosphoethanolamine. O-1-Alk-1-enyl-2-acyl-sn-glycero-3-phosphoethanolamine + H2O <=> 1-(1-Alkenyl)-sn-glycero-3-phosphoethanolamine + Carboxylate (R07379, EC 3.1.1.4). Catalysed by phospholipase A1/A2: EI420_06330.
- 1-Radyl-2-acyl-sn-glycero-3-phosphocholine => 1-Organyl-2-lyso-sn-glycero-3-phosphocholine. 1-Radyl-2-acyl-sn-glycero-3-phosphocholine + H2O <=> 1-Organyl-2-lyso-sn-glycero-3-phosphocholine + Carboxylate (R07387, EC 3.1.1.4). Catalysed by phospholipase A1/A2: EI420_06330.
